Xylene degradation - Streptomyces qinzhouensis
KEGG pathway sqz00622
Organism: Streptomyces qinzhouensis (Prokaryotes > Bacteria > Actinomycetota > Streptomyces)
Genes are placed on KEGG's reference pathway by orthology. The organism may not use every step.
Class: Metabolism > Xenobiotics biodegradation and metabolism

## Benzoate degradation, benzoate => catechol / methylbenzoate => methylcatechol (module M00551, complete in this genome)
Step 1: Benzoate => (1R,6S)-1,6-Dihydroxycyclohexa-2,4-diene-1-carboxylate. Benzoate + NADH + H+ + Oxygen <=> (1R,6S)-1,6-Dihydroxycyclohexa-2,4-diene-1-carboxylate + NAD+ (R05621, EC 1.14.12.10). Catalysed by benzoate/toluate 1,2-dioxygenase subunit alpha: benA (FQU76_02765); benzoate/toluate 1,2-dioxygenase subunit beta: benB (FQU76_02760); benzoate/toluate 1,2-dioxygenase reductase component: FQU76_02755.
Step 2: (1R,6S)-1,6-Dihydroxycyclohexa-2,4-diene-1-carboxylate => Catechol. (1R,6S)-1,6-Dihydroxycyclohexa-2,4-diene-1-carboxylate + NAD+ <=> Catechol + NADH + CO2 + H+ (R00813, EC 1.3.1.25). Catalysed by dihydroxycyclohexadiene carboxylate dehydrogenase: FQU76_02750.
Step 3: New starting compound: Toluate => cis-1,2-Dihydroxy-4-methylcyclohexa-3,5-diene-1-carboxylate. Toluate + Oxygen + NADH + H+ <=> cis-1,2-Dihydroxy-4-methylcyclohexa-3,5-diene-1-carboxylate + NAD+ (R05290, EC 1.14.12.-). Catalysed by benzoate/toluate 1,2-dioxygenase subunit alpha: benA; benzoate/toluate 1,2-dioxygenase subunit beta: benB; benzoate/toluate 1,2-dioxygenase reductase component: FQU76_02755.
Step 4: cis-1,2-Dihydroxy-4-methylcyclohexa-3,5-diene-1-carboxylate => 4-Methylcatechol. cis-1,2-Dihydroxy-4-methylcyclohexa-3,5-diene-1-carboxylate + NAD+ <=> 4-Methylcatechol + CO2 + NADH + H+ (R05292, EC 1.3.1.67). Catalysed by dihydroxycyclohexadiene carboxylate dehydrogenase: FQU76_02750.
Step 5: New starting compound: o-Toluate => 1,2-Dihydroxy-6-methylcyclohexa-3,5-dienecarboxylate. o-Toluate + Oxygen + NADH + H+ <=> 1,2-Dihydroxy-6-methylcyclohexa-3,5-dienecarboxylate + NAD+ (R05428, EC 1.14.12.-). Catalysed by benzoate/toluate 1,2-dioxygenase subunit alpha: benA; benzoate/toluate 1,2-dioxygenase subunit beta: benB; benzoate/toluate 1,2-dioxygenase reductase component: FQU76_02755.
Step 6: 1,2-Dihydroxy-6-methylcyclohexa-3,5-dienecarboxylate => 2,3-Dihydroxytoluene. 1,2-Dihydroxy-6-methylcyclohexa-3,5-dienecarboxylate + NAD+ <=> 2,3-Dihydroxytoluene + NADH + CO2 + H+ (R05314, EC 1.3.1.68). Catalysed by dihydroxycyclohexadiene carboxylate dehydrogenase: FQU76_02750.
Step 7: New starting compound: m-Methylbenzoate => 1,6-Dihydroxy-5-methylcyclohexa-2,4-dienecarboxylate. m-Methylbenzoate + NADH + Oxygen + H+ <=> 1,6-Dihydroxy-5-methylcyclohexa-2,4-dienecarboxylate + NAD+ (R05665, EC 1.14.12.-). Catalysed by benzoate/toluate 1,2-dioxygenase subunit alpha: benA; benzoate/toluate 1,2-dioxygenase subunit beta: benB; benzoate/toluate 1,2-dioxygenase reductase component: FQU76_02755.
Step 8: 1,6-Dihydroxy-5-methylcyclohexa-2,4-dienecarboxylate => 2,3-Dihydroxytoluene. 1,6-Dihydroxy-5-methylcyclohexa-2,4-dienecarboxylate + NAD+ <=> 2,3-Dihydroxytoluene + CO2 + NADH + H+ (R05309, EC 1.3.1.-). Catalysed by dihydroxycyclohexadiene carboxylate dehydrogenase: FQU76_02750.

## Further reactions
2-Hydroxy-5-methyl-cis,cis-muconate <=> 2-Oxo-5-methyl-cis-muconate (R05389, EC 5.3.2.6). Catalysed by 4-oxalocrotonate tautomerase: FQU76_26400.
Toluate => cis-1,2-Dihydroxy-4-methylcyclohexa-3,5-diene-1-carboxylate. Toluate + Oxygen + NADPH + H+ <=> cis-1,2-Dihydroxy-4-methylcyclohexa-3,5-diene-1-carboxylate + NADP+ (R05291, EC 1.14.12.-). Catalysed by benzoate/toluate 1,2-dioxygenase subunit alpha: benA; benzoate/toluate 1,2-dioxygenase subunit beta: benB; benzoate/toluate 1,2-dioxygenase reductase component: FQU76_02755.
cis-1,2-Dihydroxy-4-methylcyclohexa-3,5-diene-1-carboxylate => 4-Methylcatechol. cis-1,2-Dihydroxy-4-methylcyclohexa-3,5-diene-1-carboxylate + NADP+ <=> 4-Methylcatechol + CO2 + NADPH + H+ (R05293, EC 1.3.1.67). Catalysed by dihydroxycyclohexadiene carboxylate dehydrogenase: FQU76_02750.

## Modules complete in this genome
Benzoate degradation, benzoate => catechol / methylbenzoate => methylcatechol (M00551)
